N-acetylneuraminate degradation in Anatilimnocola aggregata

Class: Amino-sugar metabolism. Proteins placed by automatic annotation (unreviewed entries).

Sub-pathway: D-fructose 6-phosphate from N-acetylneuraminate
Step 5 of 5: glucosamine-6-phosphate deaminase (EC 3.5.99.6). Genes: nagB_3 (ETAA8_47860, A0A517YHH4)
  alpha-D-glucosamine 6-phosphate + H2O = beta-D-fructose 6-phosphate + NH4(+) [RHEA:12172]
